Hexose metabolism in Parabacteroides chinchillae

Class: Carbohydrate metabolism. Proteins placed by automatic annotation (unreviewed entries).

Member: aldose 1-epimerase (EC 5.1.3.3). Genes: SAMN05444001_10141 (A0A8G2BTH1), SAMN05444001_10366 (A0A8G2BUP1), SAMN05444001_10529 (A0A8G2F3T2)
  alpha-D-glucose = beta-D-glucose [RHEA:10264]
